# Valine, leucine and isoleucine degradation - Staphylococcus schweitzeri
KEGG pathway ssh00280
Organism: Staphylococcus schweitzeri (Prokaryotes > Bacteria > Bacilli > Staphylococcus)
Derived from the reference map by orthology, which does not show that the pathway is active here.
Class: Metabolism > Amino acid metabolism

Reactions:
- L-Leucine <=> 4-Methyl-2-oxopentanoate. L-Leucine + 2-Oxoglutarate <=> 4-Methyl-2-oxopentanoate + L-Glutamate (R01090, EC 2.6.1.42). Catalysed by branched-chain amino acid aminotransferase: ilvE (NCTC13712_00507).
- 4-Methyl-2-oxopentanoate + Thiamin diphosphate => 3-Methyl-1-hydroxybutyl-ThPP. 4-Methyl-2-oxopentanoate + Thiamin diphosphate <=> 3-Methyl-1-hydroxybutyl-ThPP + CO2 (R07601, EC 1.2.4.4). Catalysed by 2-oxoisovalerate dehydrogenase E1 component subunit alpha: bfmBAA (NCTC13712_01516); 2-oxoisovalerate dehydrogenase E1 component subunit beta: bfmBAB (NCTC13712_01515).
- 3-Methyl-1-hydroxybutyl-ThPP + Enzyme N6-(lipoyl)lysine <=> [Dihydrolipoyllysine-residue (2-methylpropanoyl)transferase] S-(3-methylbutanoyl)dihydrolipoyllysine + Thiamin diphosphate (R07602, EC 1.2.4.4). Catalysed by 2-oxoisovalerate dehydrogenase E1 component subunit alpha: bfmBAA; 2-oxoisovalerate dehydrogenase E1 component subunit beta: bfmBAB.
- [Dihydrolipoyllysine-residue (2-methylpropanoyl)transferase] S-(3-methylbutanoyl)dihydrolipoyllysine => 3-Methylbutanoyl-CoA + Enzyme N6-(dihydrolipoyl)lysine. 3-Methylbutanoyl-CoA + Enzyme N6-(dihydrolipoyl)lysine <=> CoA + [Dihydrolipoyllysine-residue (2-methylpropanoyl)transferase] S-(3-methylbutanoyl)dihydrolipoyllysine (R04097, EC 2.3.1.168). Catalysed by 2-oxoisovalerate dehydrogenase E2 component (dihydrolipoyl transacylase): pdhC_2 (NCTC13712_01514).
- Enzyme N6-(dihydrolipoyl)lysine => Enzyme N6-(lipoyl)lysine. Enzyme N6-(dihydrolipoyl)lysine + NAD+ <=> Enzyme N6-(lipoyl)lysine + NADH + H+ (R07618, EC 1.8.1.4). Catalysed by dihydrolipoyl dehydrogenase: pdhD (NCTC13712_01042), NCTC13712_01517.
- 3-Methyl-2-oxobutanoic acid + Thiamin diphosphate => 2-Methyl-1-hydroxypropyl-ThPP. 3-Methyl-2-oxobutanoic acid + Thiamin diphosphate <=> 2-Methyl-1-hydroxypropyl-ThPP + CO2 (R07599, EC 1.2.4.4). Catalysed by 2-oxoisovalerate dehydrogenase E1 component subunit alpha: bfmBAA; 2-oxoisovalerate dehydrogenase E1 component subunit beta: bfmBAB.
- 2-Methyl-1-hydroxypropyl-ThPP + Enzyme N6-(lipoyl)lysine <=> [Dihydrolipoyllysine-residue (2-methylpropanoyl)transferase] S-(2-methylpropanoyl)dihydrolipoyllysine + Thiamin diphosphate (R07600, EC 1.2.4.4). Catalysed by 2-oxoisovalerate dehydrogenase E1 component subunit alpha: bfmBAA; 2-oxoisovalerate dehydrogenase E1 component subunit beta: bfmBAB.
- (S)-3-Methyl-2-oxopentanoic acid + Thiamin diphosphate => 2-Methyl-1-hydroxybutyl-ThPP. (S)-3-Methyl-2-oxopentanoic acid + Thiamin diphosphate <=> 2-Methyl-1-hydroxybutyl-ThPP + CO2 (R07603, EC 1.2.4.4). Catalysed by 2-oxoisovalerate dehydrogenase E1 component subunit alpha: bfmBAA; 2-oxoisovalerate dehydrogenase E1 component subunit beta: bfmBAB.
- Enzyme N6-(lipoyl)lysine + 2-Methyl-1-hydroxybutyl-ThPP => [Dihydrolipoyllysine-residue (2-methylpropanoyl)transferase] S-(2-methylbutanoyl)dihydrolipoyllysine + Thiamin diphosphate. 2-Methyl-1-hydroxybutyl-ThPP + Enzyme N6-(lipoyl)lysine <=> [Dihydrolipoyllysine-residue (2-methylpropanoyl)transferase] S-(2-methylbutanoyl)dihydrolipoyllysine + Thiamin diphosphate (R07604, EC 1.2.4.4). Catalysed by 2-oxoisovalerate dehydrogenase E1 component subunit alpha: bfmBAA; 2-oxoisovalerate dehydrogenase E1 component subunit beta: bfmBAB.
- [Dihydrolipoyllysine-residue (2-methylpropanoyl)transferase] S-(2-methylbutanoyl)dihydrolipoyllysine => (S)-2-Methylbutanoyl-CoA + Enzyme N6-(dihydrolipoyl)lysine. (S)-2-Methylbutanoyl-CoA + Enzyme N6-(dihydrolipoyl)lysine <=> CoA + [Dihydrolipoyllysine-residue (2-methylpropanoyl)transferase] S-(2-methylbutanoyl)dihydrolipoyllysine (R03174, EC 2.3.1.168). Catalysed by 2-oxoisovalerate dehydrogenase E2 component (dihydrolipoyl transacylase): pdhC_2.
- 2-Methylacetoacetyl-CoA => Propanoyl-CoA + Acetyl-CoA. Propanoyl-CoA + Acetyl-CoA <=> CoA + 2-Methylacetoacetyl-CoA (R00927, EC 2.3.1.16). Catalysed by acetyl-CoA acyltransferase: thlA (NCTC13712_00177).
- Acetyl-CoA <=> Acetoacetyl-CoA. 2 Acetyl-CoA <=> CoA + Acetoacetyl-CoA (R00238, EC 2.3.1.16, 2.3.1.9). Catalysed by acetyl-CoA C-acetyltransferase: NCTC13712_00300, NCTC13712_00527; acetyl-CoA acyltransferase: thlA.
- Acetyl-CoA + Acetoacetyl-CoA => (S)-3-Hydroxy-3-methylglutaryl-CoA. (S)-3-Hydroxy-3-methylglutaryl-CoA + CoA <=> Acetyl-CoA + H2O + Acetoacetyl-CoA (R01978, EC 2.3.3.10). Catalysed by hydroxymethylglutaryl-CoA synthase: pksG (NCTC13712_02500).
- [Dihydrolipoyllysine-residue (2-methylpropanoyl)transferase] S-(2-methylpropanoyl)dihydrolipoyllysine => 2-Methylpropanoyl-CoA + Enzyme N6-(dihydrolipoyl)lysine. 2-Methylpropanoyl-CoA + Enzyme N6-(dihydrolipoyl)lysine <=> CoA + [Dihydrolipoyllysine-residue (2-methylpropanoyl)transferase] S-(2-methylpropanoyl)dihydrolipoyllysine (R02662, EC 2.3.1.168). Catalysed by 2-oxoisovalerate dehydrogenase E2 component (dihydrolipoyl transacylase): pdhC_2.
- (S)-Methylmalonate semialdehyde => Methylmalonate. (S)-Methylmalonate semialdehyde + NAD+ + H2O <=> Methylmalonate + NADH + H+ (R03869, EC 1.2.1.3). Catalysed by aldehyde dehydrogenase (NAD+): aldA (NCTC13712_00122), NCTC13712_02063.
- L-Valine <=> 3-Methyl-2-oxobutanoic acid. L-Valine + 2-Oxoglutarate <=> 3-Methyl-2-oxobutanoic acid + L-Glutamate (R01214, EC 2.6.1.42). Catalysed by branched-chain amino acid aminotransferase: ilvE.
- L-Isoleucine <=> (S)-3-Methyl-2-oxopentanoic acid. L-Isoleucine + 2-Oxoglutarate <=> (S)-3-Methyl-2-oxopentanoic acid + L-Glutamate (R02199, EC 2.6.1.42). Catalysed by branched-chain amino acid aminotransferase: ilvE.
